S-adenosyl-L-methionine biosynthesis

Organism: Zea mays CML228
Source: MaizeGDB_E2P2_CML228 E2P2 pathway table (computationally predicted pathway/genome database)

Reaction steps:
1. ATP + L-methionine + H2O => S-adenosyl-L-methionine + phosphate + diphosphate (EC 2.5.1.6; S-ADENMETSYN-RXN)
   enzyme: methionine adenosyltransferase, encoded by Zm00022ab132510, Zm00022ab338160, Zm00022ab346140, Zm00022ab360900, Zm00022ab423780

Genes (5): Zm00022ab132510, Zm00022ab338160, Zm00022ab346140, Zm00022ab360900, Zm00022ab423780

Identifier: SAM-PWY
Synonyms: S-adenosylmethionine biosynthesis
Pathway class: S-adenosyl-L-methionine Biosynthesis
Part of: L-methionine salvage cycle II (plants)
Linked pathways: L-methionine -> L-methionine biosynthesis I
Evidence in the reference record: experimental

Summary (from the reference record of this pathway):
The biosynthesis of S-adenosylmethionine (SAM), an important methyl donor, is from methionine. The condensation of methionine and ATP results in a positively charged and thus active sulfonium ion in SAM, and consequently the bounded methyl group can be easily transferred to methyl acceptors.
